chitin degradation III (carnivorous plants)

Organism: Helianthus annuus
Source: SunflowerCyc enzyme list, placed on PMN pathways by enzyme name (computationally predicted pathway/genome database)

Reactions in order:
1. chitin + H2O => 2 chitodextrin (EC 3.2.1.14; 3.2.1.14-RXN)
   enzyme: endochitinase, encoded by HanXRQChr04g0102051, HanXRQChr04g0112811, HanXRQChr04g0112821, HanXRQChr04g0112851, HanXRQChr04g0112831, HanXRQChr04g0112871, HanXRQChr04g0112841, HanXRQChr04g0112861, HanXRQChr04g0112801, HanXRQChr04g0112881, HanXRQChr09g0276691, HanXRQChr09g0253131, HanXRQChr09g0276721, HanXRQChr09g0276701, HanXRQChr05g0141491, HanXRQChr05g0159761, HanXRQChr05g0133841, HanXRQChr05g0133891, HanXRQChr05g0133861, HanXRQChr05g0141451, HanXRQChr05g0131191, HanXRQChr05g0133901, HanXRQChr05g0133881, HanXRQChr05g0141461, HanXRQChr05g0141441, HanXRQChr05g0133871, HanXRQChr05g0133851, HanXRQChr14g0434711, HanXRQChr14g0433211, HanXRQChr14g0433231, HanXRQChr14g0434681, HanXRQChr14g0433201, HanXRQChr01g0014441, HanXRQChr01g0014451, HanXRQChr17g0564301, HanXRQChr06g0166931, HanXRQChr06g0176051, HanXRQChr03g0092891, HanXRQChr03g0092861, HanXRQChr03g0063761, HanXRQChr03g0075501, HanXRQChr03g0092871, HanXRQChr03g0092881, HanXRQChr15g0488611, HanXRQChr15g0469681, HanXRQChr15g0488621, HanXRQChr08g0230551, HanXRQChr10g0281681, HanXRQChr10g0303711, HanXRQChr10g0288041, HanXRQChr10g0303701, HanXRQChr10g0309931

Genes (52): HanXRQChr04g0102051, HanXRQChr04g0112811, HanXRQChr04g0112821, HanXRQChr04g0112851, HanXRQChr04g0112831, HanXRQChr04g0112871, HanXRQChr04g0112841, HanXRQChr04g0112861, HanXRQChr04g0112801, HanXRQChr04g0112881, HanXRQChr09g0276691, HanXRQChr09g0253131, HanXRQChr09g0276721, HanXRQChr09g0276701, HanXRQChr05g0141491, HanXRQChr05g0159761, HanXRQChr05g0133841, HanXRQChr05g0133891, HanXRQChr05g0133861, HanXRQChr05g0141451, HanXRQChr05g0131191, HanXRQChr05g0133901, HanXRQChr05g0133881, HanXRQChr05g0141461, HanXRQChr05g0141441, HanXRQChr05g0133871, HanXRQChr05g0133851, HanXRQChr14g0434711, HanXRQChr14g0433211, HanXRQChr14g0433231, HanXRQChr14g0434681, HanXRQChr14g0433201, HanXRQChr01g0014441, HanXRQChr01g0014451, HanXRQChr17g0564301, HanXRQChr06g0166931, HanXRQChr06g0176051, HanXRQChr03g0092891, HanXRQChr03g0092861, HanXRQChr03g0063761, HanXRQChr03g0075501, HanXRQChr03g0092871, HanXRQChr03g0092881, HanXRQChr15g0488611, HanXRQChr15g0469681, HanXRQChr15g0488621, HanXRQChr08g0230551, HanXRQChr10g0281681, HanXRQChr10g0303711, HanXRQChr10g0288041, HanXRQChr10g0303701, HanXRQChr10g0309931

Identifier: PWY-6814
Pathway class: Chitin Degradation
Evidence in the reference record: computational

Summary (from the reference record of this pathway):
A few plants have specialized their physiology to consume and digest insects as a source of nutrients [PMID 20009546]. There are several species of such carnivorous plants, Nepenthes popularly known as the pitcher plant is one such plant. The pitchers are specialized morphological adaptations geared to trap, retain and digest insects [PMID 21135573]. The pitcher contains fluids rich in digestive enzymes and is highly acidic. Studies have shown that, when a prey is trapped, the pH in the picther fluid drops. This is considered a significant step for digestion and absorption of prey-derived nutrients. The lowering of pH or acidification is brought about by proton-pumps. In this study [PMID 11525511], three kinds of pumps were identified which are spatially distributed in the pitchers. Plasma-membrane (PM) H+-ATPase gene, NaPHA3, was considerably higher in the pitchers followed by the putative vacuolar H+-ATPase gene, NaVHA1, or the putative vacuolar H+-pyrophosphatase gene, NaV-HP1. Expression analysis showed that PM H+-ATPase gene, Na-PHA1, was seen in the head cells of digestive glands in the lower part of pitchers, where proton extrusion may occur [PMID 11525511]. Several other enzymes are reported in the pitcher fluids such as beta-D-xylosidase, beta-1,3-glucanase and chitinases. The exact sequence of biochemical digestion of prey is yet to be elucidated, here we have shown a metabolic cluster of reactions that have been characterized so far: a) proton pumps, and b) chitinases from pitchers of Nepenthes [PMID 18183948]. The chitinases are essential for the degradation of the hard chitin exteriors of the insect preys.
